Organism: Fibrella aestuarina BUZ 2. Proteins placed by automatic annotation (unreviewed entries).

Member: tRNA-guanosine(34) preQ1 transglycosylase (EC 2.4.2.29). Genes: tgt (FAES_4435, I0KE81)
  7-aminomethyl-7-carbaguanine + guanosine(34) in tRNA = 7-aminomethyl-7-carbaguanosine(34) in tRNA + guanine [RHEA:24104]
Member: S-adenosylmethionine:tRNA ribosyltransferase-isomerase (EC 2.4.99.17). Genes: queA (FAES_5303, I0KGP9)
  7-aminomethyl-7-carbaguanosine(34) in tRNA + S-adenosyl-L-methionine = epoxyqueuosine(34) in tRNA + adenine + L-methionine + 2 H(+) [RHEA:32155]
Member: epoxyqueuosine reductase (EC 1.17.99.6). Genes: queG (FAES_2743, I0K9E9)
  epoxyqueuosine(34) in tRNA + AH2 = queuosine(34) in tRNA + A + H2O [RHEA:32159]

Pathway: tRNA-queuosine biosynthesis (trna modification) in Fibrella aestuarina BUZ 2.
